A KEGG organism pathway
Organism: Rhodoferax saidenbachensis (Prokaryotes > Bacteria > Betaproteobacteria > Rhodoferax)
Derived from the reference map by orthology, which does not show that the pathway is active here.
Only part of this genome's gene assignments is listed here.

Interactions and regulation (reference wiring, genes placed by orthology)
  Key: -> activation, -| inhibition, => induced expression, =| repressed expression, --- binding, -+- dissociation, ..> indirect effect, -/- lost interaction, ... state change.
  Sulfate/Thiosulfate is linked to the complex of RS694_00460 [cysA] + RS694_00465 [cysW] + RS694_00470 [cysU] + RS694_00475 [cysP] (relation type not given)
  Orthophosphate is linked to the complex of RS694_07360 [pstB] + RS694_07355 [pstA] + RS694_07350 [pstC] + RS694_07345 [pstS] (relation type not given)
  Nitrate/Nitrite/Cyanate is linked to the complex of RS694_14080 [nrtC] + RS694_14075 [nrtB] + RS694_14070 [nrtA] (relation type not given)
  Orthophosphoric monoester is linked to the complex of RS694_06090 [phnC] + RS694_06080 [phnE] + RS694_06085 [phnD] (relation type not given)
  Taurine is linked to the complex of tauB + RS694_00575 [tauC] + RS694_00565 [tauA] (relation type not given)
  Alkanesulfonate is linked to the complex of RS694_00625 [ssuB] + RS694_00630 [ssuC] + RS694_00645 [ssuA]/RS694_00650 [ssuA] (relation type not given)
  L-Glutamate/L-Aspartate is linked to the complex of RS694_05935 [gltL] + RS694_05945 [gltJ] + RS694_05940 [gltK] + RS694_05950 [gltI] (relation type not given)
  Lipo-oligosaccharide is linked to the complex of RS694_18665 [nodI] + RS694_18670 [nodJ] (relation type not given)
  Spermidine/Putrescine is linked to the complex of RS694_15510 [potA] + RS694_15515 [potB] + RS694_15520 [potC] + RS694_15505 [potD] (relation type not given)
  Thiamine is linked to the complex of RS694_13745 [thiQ] + RS694_13750 [thiP] + RS694_13755 [thiB] (relation type not given)
  Fe3+ is linked to the complex of RS694_05115 [afuC]/RS694_08480 [afuC] + RS694_05120 [afuB]/RS694_08485 [afuB] + RS694_05130 [afuA]/RS694_08490 [afuA] (relation type not given)
  Molybdate is linked to the complex of RS694_14225 [modC] + RS694_14230 [modB] + RS694_12700 [modA]/RS694_14235 [modA] (relation type not given)
  L-Amino acid is linked to the complex of glnQ + RS694_05920 [aapM] + RS694_05925 [aapQ] + RS694_05930 [aapJ] (relation type not given)
  Lipoprotein is linked to the complex of RS694_06115 [lolD] + RS694_06110 [lolC_E_F] (relation type not given)
  Putrescine is linked to the complex of RS694_08965 [potI] + RS694_08955 [potG] + RS694_08950 [potF] + RS694_08960 [potH] (relation type not given)
  L-Arginine/L-Ornithine is linked to the complex of RS694_10825 [aotP] + RS694_10810 [aotQ] + RS694_10815 [aotM] + RS694_10805 [aotJ] (relation type not given)
  Lipopolysaccharide is linked to the complex of RS694_02210 [lptB] + RS694_10065 [lptG] + RS694_10070 [lptF] (relation type not given)
  Maltose/Maltodextrin is linked to RS694_00385 [malK]/RS694_03645 [msmX] (relation type not given)
  Betaine/Choline/L-Proline is linked to the complex of RS694_00540 [opuA] + RS694_00535 [opuBD]/RS694_00545 [opuBD] + RS694_00550 [opuC] (relation type not given)
  Galactose oligosaccharide/Cyclomaltodextrin/Maltodextrin is linked to RS694_00385 [malK]/RS694_03645 [msmX] (relation type not given)
  L-Valine/L-Leucine/L-Isoleucine is linked to the complex of RS694_00285 [livF] group (RS694_00285 [livF], RS694_09390 [livF], RS694_09830 [livF], RS694_10300 [livF], RS694_12140 [livF], RS694_12730 [livF], RS694_13220 [livF], RS694_15095 [livF], RS694_17480 [livF], RS694_17860 [livF]) + RS694_00280 [livG] group (RS694_00280 [livG], RS694_09385 [livG], RS694_09825 [livG], RS694_10295 [livG], RS694_12735 [livG], RS694_13215 [livG], RS694_15100 [livG], RS694_17475 [livG], RS694_17880 [livG]) + RS694_00275 [livM] group (RS694_00275 [livM], RS694_09405 [livM], RS694_09820 [livM], RS694_10290 [livM], RS694_12130 [livM], RS694_12740 [livM], RS694_13230 [livM], RS694_15105 [livM], RS694_17470 [livM], RS694_17870 [livM]) + RS694_00270 [livH] group (RS694_00270 [livH], RS694_09400 [livH], RS694_09815 [livH], RS694_10285 [livH], RS694_12135 [livH], RS694_12745 [livH], RS694_13225 [livH], RS694_15110 [livH], RS694_17465 [livH], RS694_17875 [livH]) + RS694_00265 [livK] group (RS694_00265 [livK], RS694_09395 [livK], RS694_09810 [livK], RS694_10090 [livK], RS694_10280 [livK], RS694_12150 [livK], RS694_12750 [livK], RS694_13205 [livK], RS694_13995 [livK], RS694_17490 [livK], RS694_17865 [livK], RS694_19970 [livK]) (relation type not given)
  Melibiose/Raffinose/Isomaltotriose is linked to RS694_03645 [msmX] (relation type not given)
  Mannitol/D-Sorbitol is linked to the complex of RS694_00385 [malK]/RS694_03645 [msmX] + RS694_00380 [smoG] + RS694_00375 [smoF] + RS694_00370 [smoE] (relation type not given)
  D-Methionine is linked to the complex of RS694_00615 [metN] + RS694_00610 [metI] + RS694_00605 [metQ] (relation type not given)
  Urea is linked to the complex of RS694_04670 [urtE] + RS694_04665 [urtD] + RS694_04660 [urtC] + RS694_04655 [urtB] + RS694_04650 [urtA] (relation type not given)
  Sucrose/Maltose/alpha,alpha-Trehalose is linked to RS694_03645 [msmX] (relation type not given)
  Dipeptide/Heme/5-Aminolevulinate is linked to the complex of dppF + dppD + RS694_08895 [dppC] + RS694_08900 [dppB] + RS694_08880 [dppA] (relation type not given)
  alpha,alpha-Trehalose/Maltose is linked to RS694_00385 [malK] (relation type not given)
  Cellobiose is linked to RS694_03645 [msmX] (relation type not given)
  alpha-1,5-L-Arabinobiose/alpha-1,5-L-Arabinotriose/alpha-1,5-L-Arabinotetraose is linked to RS694_03645 [msmX] (relation type not given)
  Chitobiose is linked to RS694_03645 [msmX] (relation type not given)
  Phospholipid is linked to the complex of RS694_01395 [mlaF]/RS694_16285 [mlaF]/RS694_19595 [mlaF] + RS694_01390 [mlaE]/RS694_14930 [mlaE]/RS694_16280 [mlaE] + RS694_16265 [mlaC] + RS694_01400 [mlaD] group (RS694_01400 [mlaD], RS694_14925 [mlaD], RS694_16275 [mlaD], RS694_19600 [mlaD]) + RS694_16260 [mlaB] (relation type not given)
  D-Glucose/D-Mannose is linked to the complex of RS694_03645 [msmX] + RS694_03640 [gtsC] + RS694_03635 [gtsB] + RS694_03630 [gtsA] (relation type not given)
  Adenosine/Inosine/Uridine is linked to the complex of RS694_04905 [bmpA] group (RS694_04905 [bmpA], RS694_04935 [bmpA], RS694_04980 [bmpA], RS694_05020 [bmpA], RS694_09970 [bmpA]) + RS694_04900 [nupC]/RS694_04970 [nupC]/RS694_09985 [nupC] + RS694_04890 [nupA]/RS694_04960 [nupA]/RS694_09975 [nupA] + RS694_04895 [nupB]/RS694_04975 [nupB]/RS694_09980 [nupB] (relation type not given)
  D-Xylose is linked to the complex of RS694_01055 [xylG] + RS694_01050 [xylH] + RS694_01045 [xylF] (relation type not given)
  AI-2/D-Ribose/D-Xylose is linked to the complex of RS694_01790 [rbsA]/RS694_10730 [rbsA]/RS694_15350 [rbsA] + RS694_01795 [rbsC]/RS694_10725 [rbsC]/RS694_15355 [rbsC] + RS694_01800 [rbsB]/RS694_10720 [rbsB]/RS694_15360 [rbsB] (relation type not given)
  D-Galactofuranose is linked to the complex of RS694_00955 [ytfQ] + RS694_00960 [ytfR] + RS694_00965 [ytfT]/RS694_00970 [ytfT] (relation type not given)
  D-Rhamnose is linked to the complex of RS694_00850 [rhaT] + RS694_00860 [rhaQ] + RS694_00855 [rhaP] + RS694_00845 [rhaS] (relation type not given)
  sn-Glycerol 3-phosphate is linked to the complex of ugpC + RS694_15915 [ugpE] + RS694_15910 [ugpA] + RS694_15905 [ugpB] (relation type not given)

Genes
  RS694_00280: ABC transporter ATP-binding protein [K01995]
  RS694_09385: ABC transporter ATP-binding protein [K01995]
  RS694_09825: ABC transporter ATP-binding protein [K01995]
  RS694_10295: ABC transporter ATP-binding protein [K01995]
  RS694_12735: ABC transporter ATP-binding protein [K01995]
  RS694_13215: ABC transporter ATP-binding protein [K01995]
  RS694_15100: ABC transporter ATP-binding protein [K01995]
  RS694_17475: ABC transporter ATP-binding protein [K01995]
  RS694_17880: ABC transporter ATP-binding protein [K01995]
  RS694_00285: ABC transporter ATP-binding protein [K01996]
  RS694_09390: ABC transporter ATP-binding protein [K01996]
  RS694_09830: ABC transporter ATP-binding protein [K01996]
  RS694_10300: ABC transporter ATP-binding protein [K01996]
  RS694_12140: ABC transporter ATP-binding protein [K01996]
  RS694_12730: ABC transporter ATP-binding protein [K01996]
  RS694_13220: ABC transporter ATP-binding protein [K01996]
  RS694_15095: ABC transporter ATP-binding protein [K01996]
  RS694_17480: ABC transporter ATP-binding protein [K01996]
  RS694_17860: ABC transporter ATP-binding protein [K01996]
  RS694_00270: branched-chain amino acid ABC transporter permease [K01997]
  RS694_09400: branched-chain amino acid ABC transporter permease [K01997]
  RS694_09815: branched-chain amino acid ABC transporter permease [K01997]
  RS694_10285: branched-chain amino acid ABC transporter permease [K01997]
  RS694_12135: branched-chain amino acid ABC transporter permease [K01997]
  RS694_12745: branched-chain amino acid ABC transporter permease [K01997]
  RS694_13225: branched-chain amino acid ABC transporter permease [K01997]
  RS694_15110: branched-chain amino acid ABC transporter permease [K01997]
  RS694_17465: branched-chain amino acid ABC transporter permease [K01997]
  RS694_17875: branched-chain amino acid ABC transporter permease [K01997]
  RS694_00275: ABC transporter ATP-binding protein [K01998]
  RS694_09405: branched-chain amino acid ABC transporter permease [K01998]
  RS694_09820: branched-chain amino acid ABC transporter permease [K01998]
  RS694_10290: branched-chain amino acid ABC transporter permease [K01998]
  RS694_12130: branched-chain amino acid ABC transporter permease [K01998]
  RS694_12740: branched-chain amino acid ABC transporter permease [K01998]
  RS694_13230: branched-chain amino acid ABC transporter permease [K01998]
  RS694_15105: ABC transporter ATP-binding protein [K01998]
  RS694_17470: branched-chain amino acid ABC transporter permease [K01998]
  RS694_17870: branched-chain amino acid ABC transporter permease [K01998]
  RS694_00265: branched-chain amino acid ABC transporter substrate-binding protein [K01999]
  RS694_09395: ABC transporter permease [K01999]
  RS694_09810: branched-chain amino acid ABC transporter substrate-binding protein [K01999]
  RS694_10090: branched chain amino acid ABC transporter substrate-binding protein [K01999]
  RS694_10280: ABC transporter substrate-binding protein [K01999]
  RS694_12150: ABC transporter permease [K01999]
  RS694_12750: ABC transporter substrate-binding protein [K01999]
  RS694_13205: amino acid ABC transporter substrate-binding protein [K01999]
  RS694_13995: branched-chain amino acid ABC transporter substrate-binding protein [K01999]
  RS694_17490: ABC transporter substrate-binding protein [K01999]
  RS694_17865: ABC transporter permease [K01999]
  RS694_19970: ABC transporter substrate-binding protein [K01999]
  RS694_05115: ABC transporter ATP-binding protein [K02010; EC 7.2.2.7]
  RS694_08480: ABC transporter ATP-binding protein [K02010; EC 7.2.2.7]
  RS694_05120: iron ABC transporter permease [K02011]
  RS694_08485: iron ABC transporter permease [K02011]
  RS694_05130: Fe(3+) ABC transporter substrate-binding protein [K02012]
  RS694_08490: iron ABC transporter substrate-binding protein [K02012]
  RS694_14225: molybdenum ABC transporter ATP-binding protein [K02017; EC 7.3.2.5]
  RS694_14230: molybdenum ABC transporter permease subunit [K02018]
  RS694_12700: molybdenum ABC transporter substrate-binding protein [K02020]
  RS694_14235: molybdate ABC transporter substrate-binding protein [K02020]
  RS694_07360: phosphate ABC transporter ATP-binding protein [K02036; EC 7.3.2.1]
  RS694_07350: phosphate ABC transporter permease subunit PstC [K02037]
  RS694_07355: phosphate ABC transporter, permease protein PstA [K02038]
  RS694_07345: phosphate ABC transporter substrate-binding protein PstS [K02040]
  RS694_06090: phosphonate ABC transporter ATP-binding protein [K02041; EC 7.3.2.2]
  RS694_06080: phosphonate ABC transporter, permease protein PhnE [K02042]
  RS694_06085: phosphonate ABC transporter substrate-binding protein [K02044]
  RS694_00460: sulfate ABC transporter ATP-binding protein [K02045; EC 7.3.2.3]
  RS694_00470: sulfate ABC transporter permease subunit CysT [K02046]
  RS694_00465: sulfate ABC transporter permease subunit CysW [K02047]
  RS694_00475: thiosulfate transporter subunit [K02048]
  RS694_13745: ABC transporter [K02062; EC 7.6.2.15]
  RS694_13750: ABC transporter permease [K02063]
  RS694_13755: thiamine ABC transporter substrate-binding protein [K02064]
  RS694_01395: ABC transporter ATP-binding protein [K02065]
  RS694_16285: ABC transporter ATP-binding protein [K02065]
  RS694_19595: ABC transporter ATP-binding protein [K02065]
  RS694_01390: ABC transporter permease [K02066]
  RS694_14930: ABC transporter permease [K02066]
  RS694_16280: ABC transporter permease [K02066]
  RS694_01400: MCE family protein [K02067]
  RS694_14925: mammalian cell entry protein [K02067]
  RS694_16275: outer membrane lipid asymmetry maintenance protein MlaD [K02067]
  RS694_19600: mammalian cell entry protein [K02067]
  RS694_00615: phosphate ABC transporter ATP-binding protein [K02071]
  RS694_00610: DL-methionine transporter permease subunit [K02072]
  RS694_00605: metal ABC transporter substrate-binding protein [K02073]
  RS694_04025: ABC transporter ATP-binding protein [K02471]
  RS694_15905: ABC transporter substrate-binding protein [K05813]
  RS694_15910: glycerol-3-phosphate transporter permease [K05814]
  RS694_15915: glycerol-3-phosphate transporter [K05815]
  ugpC (RS694_15920): ABC transporter ATP-binding protein [K05816; EC 7.6.2.10]
  RS694_00550: ABC transporter substrate-binding protein [K05845]
  RS694_00535: osmoprotectant uptake system permease [K05846]
  RS694_00545: hypothetical protein [K05846]
  RS694_00540: ATP-binding protein [K05847; EC 7.6.2.9]
  RS694_02210: ABC transporter ATP-binding protein [K06861; EC 7.5.2.5]
  RS694_10070: LPS export ABC transporter permease LptF [K07091]
  RS694_16260: anti-anti-sigma factor [K07122]
  RS694_16265: hypothetical protein [K07323]
  RS694_04905: BMP family ABC transporter substrate-binding protein [K07335]
  RS694_04935: BMP family ABC transporter substrate-binding protein [K07335]
  RS694_04980: BMP family ABC transporter substrate-binding protein [K07335]
  RS694_05020: BMP family ABC transporter substrate-binding protein [K07335]
  RS694_09970: BMP family ABC transporter substrate-binding protein [K07335]
  RS694_18670: nodulation protein NodJ [K09694]
  RS694_18665: nodulation factor ABC transporter ATP-binding protein NodI [K09695]
  RS694_06110: ABC transporter permease [K09808]
  RS694_06115: lipoprotein releasing system, ATP-binding protein [K09810; EC 7.6.2.-]
  RS694_05930: amino acid ABC transporter substrate-binding protein [K09969]
  RS694_05925: amino acid ABC transporter permease [K09970]
  RS694_05920: amino acid ABC transporter permease [K09971]
  glnQ (RS694_05915): glutamine ABC transporter ATP-binding protein [K09972; EC 7.4.2.1]
  RS694_05950: amino acid ABC transporter substrate-binding protein [K10001]
  RS694_05940: amino acid ABC transporter permease [K10002]
  RS694_05945: glutamate ABC transporter permease [K10003]
  RS694_05935: amino acid ABC transporter ATP-binding protein [K10004; EC 7.4.2.1]
  RS694_10805: ABC transporter substrate-binding protein [K10022]
  RS694_10815: amino acid ABC transporter permease [K10023]
  RS694_10810: ABC transporter [K10024]
  RS694_10825: histidine/lysine/arginine/ornithine ABC transporter ATP-binding protein [K10025; EC 7.4.2.1]
  RS694_00385: ABC transporter ATP-binding protein [K10111; EC 7.5.2.-]
  RS694_03645: ABC transporter ATP-binding protein [K10112; EC 7.5.2.-]
  RS694_00370: sugar ABC transporter substrate-binding protein [K10227]
  RS694_00375: sugar ABC transporter permease [K10228]
  RS694_00380: sugar ABC transporter permease [K10229]
  RS694_01800: ABC transporter substrate-binding protein [K10439]
  RS694_10720: BMP family ABC transporter substrate-binding protein [K10439]
  RS694_15360: LacI family transcriptional regulator [K10439]
  RS694_01795: ABC transporter permease [K10440]
  RS694_10725: ribose ABC transporter permease [K10440]
  RS694_15355: ribose ABC transporter permease [K10440]
  RS694_01790: ABC transporter ATP-binding protein [K10441; EC 7.5.2.7]
  RS694_10730: D-xylose ABC transporter ATP-binding protein [K10441; EC 7.5.2.7]
  RS694_15350: D-xylose ABC transporter ATP-binding protein [K10441; EC 7.5.2.7]
  RS694_01045: D-xylose ABC transporter substrate-binding protein [K10543]
  RS694_01050: ABC transporter permease [K10544]
  RS694_01055: ABC transporter ATP-binding protein [K10545; EC 7.5.2.10]
  RS694_18430: sugar ABC transporter substrate-binding protein [K10546]
  RS694_18420: ABC transporter permease [K10547]
  RS694_18425: ABC transporter ATP-binding protein [K10548; EC 7.5.2.-]
  RS694_00845: rhamnose ABC transporter substrate-binding protein [K10559]
  RS694_00855: branched-chain amino acid ABC transporter permease [K10560]
  RS694_00860: branched-chain amino acid ABC transporter permease [K10561]
  RS694_00850: D-xylose ABC transporter ATP-binding protein [K10562; EC 7.5.2.-]
  RS694_00960: sugar ABC transporter ATP-binding protein [K10820; EC 7.5.2.9]
  tauB (RS694_00570): taurine transporter ATP-binding subunit [K10831; EC 7.6.2.7]
  RS694_02865: peptidase C39 [K11004]
  RS694_15505: spermidine/putrescine ABC transporter substrate-binding protein [K11069]
  RS694_15520: ABC transporter permease [K11070]
  RS694_15515: spermidine/putrescine ABC transporter permease [K11071]
  RS694_15510: spermidine/putrescine ABC transporter ATP-binding protein [K11072; EC 7.6.2.11]
  RS694_08950: spermidine/putrescine ABC transporter substrate-binding protein PotF [K11073]
  RS694_08965: putrescine ABC transporter permease PotI [K11074]
  RS694_08960: putrescine ABC transporter permease PotH [K11075]
  RS694_08955: polyamine ABC transporter ATP-binding protein [K11076; EC 7.6.2.16]
  RS694_09625: lipid A export permease/ATP-binding protein MsbA [K11085; EC 7.5.2.6]
  RS694_10065: LPS export ABC transporter permease LptG [K11720]
  RS694_04650: urea ABC transporter substrate-binding protein [K11959]
  RS694_04655: branched-chain amino acid ABC transporter permease [K11960]
  RS694_04660: urea ABC transporter permease subunit UrtC [K11961]
  RS694_04665: ABC transporter ATP-binding protein [K11962]
  RS694_04670: ABC transporter ATP-binding protein [K11963]
  RS694_08880: ABC transporter substrate-binding protein [K12368]
  RS694_08900: peptide ABC transporter permease [K12369]
  RS694_08895: dipeptide ABC transporter permease DppC [K12370]
  dppD (RS694_08890): ABC transporter ATP-binding protein [K12371]
  dppF (RS694_08885): ABC transporter ATP-binding protein [K12372]
  RS694_10120: ABC transporter substrate-binding protein [K13893]
  RS694_10125: microcin ABC transporter permease [K13894]
  RS694_10130: peptide ABC transporter permease [K13895]
  RS694_10135: ABC transporter ATP-binding protein [K13896]
  RS694_00565: taurine ABC transporter substrate-binding protein [K15551]
  RS694_00575: taurine transporter subunit [K15552]
  RS694_00645: sulfonate ABC transporter substrate-binding protein [K15553]
  RS694_00650: sulfonate ABC transporter substrate-binding protein [K15553]
  RS694_00630: ABC transporter permease [K15554]
  RS694_00625: sulfonate ABC transporter ATP-binding protein [K15555; EC 7.6.2.14]
  RS694_14070: nitrate transporter [K15576]
  RS694_14075: nitrate ABC transporter, permease protein [K15577]
  RS694_14080: nitrate ABC transporter ATP-binding protein [K15578; EC 7.3.2.4]
  RS694_03630: sugar ABC transporter substrate-binding protein [K17315]
  RS694_03635: ABC transporter permease [K17316]
  RS694_03640: sugar ABC transporter permease [K17317]
  RS694_00660: sulfate transporter subunit [K23163]
  RS694_00955: LacI family transcriptional regulator [K23508]
  RS694_00965: sugar ABC transporter permease [K23509]
  RS694_00970: sugar ABC transporter permease YjfF [K23509]
  RS694_04895: ABC transporter permease [K23535]
  RS694_04975: ABC transporter permease [K23535]
  RS694_09980: ABC transporter permease [K23535]
  RS694_04900: ABC transporter permease [K23536]
  RS694_04970: ABC transporter permease [K23536]
  RS694_09985: ABC transporter permease [K23536]
  RS694_04890: ABC transporter [K23537]
  RS694_04960: ABC transporter ATP-binding protein [K23537]
  RS694_09975: heme ABC transporter ATP-binding protein [K23537]
  RS694_17425: metal ABC transporter permease [K24821]

This pathway is ABC transporters - Rhodoferax saidenbachensis.
KEGG pathway rsb02010
Class: Environmental Information Processing > Membrane transport

The ATP-binding cassette (ABC) transporters form one of the largest known protein families, and are widespread in bacteria, archaea, and eukaryotes. They couple ATP hydrolysis to active transport of a wide variety of substrates such as ions, sugars, lipids, sterols, peptides, proteins, and drugs. The structure of a prokaryotic ABC transporter usually consists of three components; typically two integral membrane proteins each having six transmembrane segments, two peripheral proteins that bind and hydrolyze ATP, and a periplasmic (or lipoprotein) substrate-binding protein. Many of the genes for the three components form operons as in fact observed in many bacterial and archaeal genomes. On the other hand, in a typical eukaryotic ABC transporter, the membrane spanning protein and the ATP-binding protein are fused, forming a multi-domain protein with the membrane-spanning domain (MSD) and the nucleotide-binding domain (NBD).
